A KEGG organism pathway
Organism: Mycoplasmopsis felis (Prokaryotes > Bacteria > Mycoplasmatota > Mycoplasmopsis)
Genes are placed on KEGG's reference pathway by orthology. The organism may not use every step.

Reaction sequence 1 (genes listed for only part of it):
Step 1: D-Ribulose 5-phosphate + Formaldehyde <=> D-arabino-Hex-3-ulose 6-phosphate. Reaction R05338. No gene is listed for this step.
Step 2: D-arabino-Hex-3-ulose 6-phosphate <=> D-Fructose 6-phosphate. Reaction R05339. No gene is listed for this step.
Step 3: D-Fructose 6-phosphate => D-Fructose 1,6-bisphosphate. ATP + D-Fructose 6-phosphate <=> ADP + D-Fructose 1,6-bisphosphate (R00756, EC 2.7.1.11). Catalysed by 6-phosphofructokinase 1: pfkA (JPM2_2060).
Step 4: D-Fructose 1,6-bisphosphate <=> D-Glyceraldehyde 3-phosphate. D-Fructose 1,6-bisphosphate <=> Glycerone phosphate + D-Glyceraldehyde 3-phosphate (R01068, EC 4.1.2.13). Catalysed by fructose-bisphosphate aldolase, class II: JPM2_2370.

Further reactions:
  D-Ribulose 5-phosphate <=> D-Xylulose 5-phosphate (R01529, EC 5.1.3.1). Catalysed by ribulose-phosphate 3-epimerase: rpe1 (JPM2_1520).
  D-Ribulose 5-phosphate <=> D-Ribose 5-phosphate. D-Ribose 5-phosphate <=> D-Ribulose 5-phosphate (R01056, EC 5.3.1.6). Catalysed by ribose 5-phosphate isomerase B: JPM2_4520.
  D-Fructose 6-phosphate <=> alpha-D-Glucose 6-phosphate. alpha-D-Glucose 6-phosphate <=> D-Fructose 6-phosphate (R13199, EC 5.3.1.9). Catalysed by glucose-6-phosphate isomerase: pgi (JPM2_3270).
  alpha-D-Glucose 6-phosphate <=> beta-D-Glucose 6-phosphate (R02739, EC 5.3.1.9). Catalysed by glucose-6-phosphate isomerase: pgi.
  D-Ribose 5-phosphate <=> 5-Phospho-alpha-D-ribose 1-diphosphate. ATP + D-Ribose 5-phosphate <=> AMP + 5-Phospho-alpha-D-ribose 1-diphosphate (R01049, EC 2.7.6.1). Catalysed by ribose-phosphate pyrophosphokinase: prsA (JPM2_6890).
  D-Xylulose 5-phosphate => D-Glyceraldehyde 3-phosphate. D-Xylulose 5-phosphate + Orthophosphate <=> Acetyl phosphate + D-Glyceraldehyde 3-phosphate + H2O (R01621, EC 4.1.2.9). Catalysed by xylulose-5-phosphate/fructose-6-phosphate phosphoketolase: xfp (JPM2_5840).
  alpha-D-Glucose 6-phosphate <=> beta-D-Fructose 6-phosphate (R02740, EC 5.3.1.9). Catalysed by glucose-6-phosphate isomerase: pgi.
  alpha-D-Ribose 1-phosphate <=> D-Ribose 5-phosphate (R01057, EC 5.4.2.7). Catalysed by phosphopentomutase: deoB (JPM2_3780).
  2-Deoxy-D-ribose 1-phosphate <=> 2-Deoxy-D-ribose 5-phosphate (R02749, EC 5.4.2.7). Catalysed by phosphopentomutase: deoB.
  2-Deoxy-D-ribose 5-phosphate <=> D-Glyceraldehyde 3-phosphate. 2-Deoxy-D-ribose 5-phosphate <=> D-Glyceraldehyde 3-phosphate + Acetaldehyde (R01066, EC 4.1.2.4). Catalysed by deoxyribose-phosphate aldolase: deoC1 (JPM2_0790).

This pathway is Pentose phosphate pathway - Mycoplasmopsis felis.
KEGG pathway mfel00030
Class: Metabolism > Carbohydrate metabolism

The pentose phosphate pathway is a process of glucose turnover that produces NADPH as reducing equivalents and pentoses as essential parts of nucleotides. There are two different phases in the pathway. One is irreversible oxidative phase in which glucose-6P is converted to ribulose-5P by oxidative decarboxylation, and NADPH is generated. The other is reversible non-oxidative phase in which phosphorylated sugars are interconverted to generate xylulose-5P, ribulose-5P, and ribose-5P. Phosphoribosyl pyrophosphate (PRPP) formed from ribose-5P is an activated compound used in the biosynthesis of histidine and purine/pyrimidine nucleotides. This pathway map also shows the Entner-Doudoroff pathway where 6-P-gluconate is dehydrated and then cleaved into pyruvate and glyceraldehyde-3P.

Modules complete in this genome:
  PRPP biosynthesis, ribose-5P => PRPP (M00005)
